Organism: Drosophila melanogaster

Inferred computationally, by protein orthology, from the curated human pathway; names of forms and residue numbers follow that pathway's proteins.

Steps (the source gives no order; links and order are inferred where one step's product is used by another):

(1) 1-acyl LPS is acylated to PS by LPSAT
Equation: 1-acyl LPS [endoplasmic reticulum membrane] + acyl-CoA [cytosol] → PS [endoplasmic reticulum membrane] + CoA-SH [cytosol]
Catalysed by: LPSAT [endoplasmic reticulum membrane], 1-acylglycerol-3-phosphate O-acyltransferase activity (EC 2.3.1.51)
Where:
  1-acyl LPS = 1-acyl-sn-glycero-3-phosphoserine
  PS = 3-sn-phosphatidyl-L-serine
  CoA-SH = coenzyme A(4-)
  LPSAT = any of nes, LPCAT(1-524), oys(1-495)
Evidence (PubMed): 18772128, 18287005, 18458083
Followed by: step 3

(2) 2-acyl LPS is acylated to PS by LPSAT
Equation: acyl-CoA [cytosol] + 2-acyl LPS [endoplasmic reticulum membrane] → PS [endoplasmic reticulum membrane] + CoA-SH [cytosol]
Catalysed by: LPSAT [endoplasmic reticulum membrane], 2-acylglycerol-3-phosphate O-acyltransferase activity (EC 2.3.1.52)
Where:
  2-acyl LPS = 2-acyl-sn-glycero-3-phosphoserine
Evidence (PubMed): 18772128, 18287005, 18458083
Followed by: step 3

(3) OSBPL5,8,10 exchange PS with PI4P from ER membrane to plasma membrane
Equation: PI4P [plasma membrane] + PS [endoplasmic reticulum membrane] → PS [plasma membrane] + PI4P [endoplasmic reticulum membrane]
Catalysed by: Orp8 [cytosol], phospholipid transfer activity (active unit: Orp8)
Where:
  PI4P = 1-phosphatidyl-1D-myo-inositol 4-phosphate
Evidence (PubMed): 26206935, 21220512, 23934110, 19554302, 22906437
Followed by: step 4, step 5
Leads on, in another pathway, to: PI4P is dephosphorylated to PI by SACM1L at the ER membrane

(4) PLA1A hydrolyses PS to 2-acyl LPS
Equation: PS [plasma membrane] + H2O [extracellular region] → 2-acyl LPS [plasma membrane] + LCFA(-) [plasma membrane]
Catalysed by: PLA1A (CG7367) [extracellular region], glycerophospholipid phospholipase A1 activity (EC 3.1.1.32)
Where:
  LCFA(-) = long-chain fatty acid anion
Evidence (PubMed): 10196188, 17101204

(5) PS is hydrolyzed to 1-acyl LPS by PLA2[15]
Equation: PS [plasma membrane] + H2O [extracellular region] → LCFA(-) [plasma membrane] + 1-acyl LPS [plasma membrane]
Catalysed by: PLA2G12A:Ca2+ [extracellular region], A2-type glycerophospholipase activity (EC 3.1.1.4)
Inhibitors (-): Homologues of PLA2R1(21-?) [extracellular region]
Where:
  PLA2G12A:Ca2+ = complex of GXIVsPLA2, Ca2+
  Homologues of PLA2R1(21-?) = any of Acp29AB(21--1), lectin-30A(21--1), Dmel\CG2839(21--1)
Evidence (PubMed): 10681567, 12161451, 12359733, 8300559, 2925608, 11112443, 12522102, 11830583, 9188469, 10455175, 7060561, 11031251

Genes (9): Acp29AB, CG2839, CG7367, GXIVsPLA2, LPCAT, Orp8, lectin-30A, nes, oys

These steps make up the pathway: Acyl chain remodelling of PS
Reactome R-DME-1482801; GO: phosphatidylserine acyl-chain remodeling (GO:0036150)

Part of: Glycerophospholipid biosynthesis

Evidence (PubMed): 12359733, 18287005, 20705608, 18458083